EMBL GEMs Marinobacter adhaerens HP15: Histidine metabolism
Organism: Marinobacter adhaerens HP15
10 reactions and 12 genes.
The model file names no subsystems; reactions are grouped by the subsystem or pathway that their identifiers have in BiGG, VMH, KEGG or MetaCyc, so a group may be only a fragment of its pathway.

1. Phosphoribosylpyrophosphate synthetase, EC 2.7.6.1
   ATP + Alpha-D-Ribose 5-phosphate <=> AMP + H+ + 5-Phospho-alpha-D-ribose 1-diphosphate  (cytosol)
   Genes: KQ249_RS07680

2. ATP phosphoribosyltransferase, EC 2.4.2.17
   ATP + 5-Phospho-alpha-D-ribose 1-diphosphate => Diphosphate + 1-(5-Phosphoribosyl)-ATP  (cytosol)
   Genes: hisG

3. Phosphoribosyl-ATP pyrophosphatase, EC 3.6.1.31
   H2O + 1-(5-Phosphoribosyl)-ATP => H+ + Diphosphate + 1-(5-Phosphoribosyl)-AMP  (cytosol)
   Genes: KQ249_RS19975

4. Phosphoribosyl-AMP cyclohydrolase, EC 3.5.4.19
   H2O + 1-(5-Phosphoribosyl)-AMP => 1-(5-Phosphoribosyl)-5-[(5-phosphoribosylamino)methylideneamino]imidazole-4-carboxamide  (cytosol)
   Genes: hisI

5. 1-(5-phosphoribosyl)-5-[(5-phosphoribosylamino)methylideneamino)imidazole-4-carboxamide isomerase, EC 5.3.1.16
   1-(5-Phosphoribosyl)-5-[(5-phosphoribosylamino)methylideneamino]imidazole-4-carboxamide <=> 5-[(5-phospho-1-deoxyribulos-1-ylamino)methylideneamino]-1-(5-phosphoribosyl)imidazole-4-carboxamide  (cytosol)
   Genes: hisA

6. Imidazole-glycerol-3-phosphate synthase, EC 4.1.3.-
   L-Glutamine + 5-[(5-phospho-1-deoxyribulos-1-ylamino)methylideneamino]-1-(5-phosphoribosyl)imidazole-4-carboxamide => 5-Amino-1-(5-Phospho-D-ribosyl)imidazole-4-carboxamide + D-erythro-1-(Imidazol-4-yl)glycerol 3-phosphate + L-Glutamate + H+  (cytosol)
   Genes: hisF and hisH

7. Imidazoleglycerol-phosphate dehydratase, EC 4.2.1.19
   D-erythro-1-(Imidazol-4-yl)glycerol 3-phosphate => H2O + 3-(Imidazol-4-yl)-2-oxopropyl phosphate  (cytosol)
   Genes: hisB

8. Histidinol-phosphate transaminase, EC 2.6.1.9
   L-Glutamate + 3-(Imidazol-4-yl)-2-oxopropyl phosphate => 2-Oxoglutarate + L-Histidinol phosphate  (cytosol)
   Genes: hisC

9. Histidinol-phosphatase, EC 3.1.3.15
   H2O + L-Histidinol phosphate => L-Histidinol + Phosphate  (cytosol)
   Genes: KQ249_RS20355 or gmhB

10. Histidinol dehydrogenase, EC 1.1.1.23
   H2O + L-Histidinol + 2 NAD+ => 3 H+ + L-Histidine + 2 NADH  (cytosol)
   Genes: hisD